Organism: Cellulomonas humilata. Proteins placed by automatic annotation (unreviewed entries).

Member: tRNA (guanine(46)-N(7))-methyltransferase (EC 2.1.1.33). Genes: trmB (HP550_08585, A0A7Y6DXU0)
  guanosine(46) in tRNA + S-adenosyl-L-methionine = N(7)-methylguanosine(46) in tRNA + S-adenosyl-L-homocysteine [RHEA:42708]

Pathway: N(7)-methylguanine-tRNA biosynthesis (trna modification) in Cellulomonas humilata.
